# Carbon fixation in photosynthetic organisms - Dolosigranulum savutiense
KEGG pathway dst00710
Organism: Dolosigranulum savutiense (Prokaryotes > Bacteria > Bacilli > Dolosigranulum)
Derived from the reference map by orthology, which does not show that the pathway is active here.
Only part of this genome's gene assignments is listed here.
Class: Metabolism > Energy metabolism

## Reactions
  3-Phospho-D-glyceroyl phosphate => D-Glyceraldehyde 3-phosphate. D-Glyceraldehyde 3-phosphate + Orthophosphate + NAD+ <=> 3-Phospho-D-glyceroyl phosphate + NADH + H+ (R01061, EC 1.2.1.12). Catalysed by glyceraldehyde 3-phosphate dehydrogenase (phosphorylating): gap (VUQ06_01400).
  D-Glyceraldehyde 3-phosphate <=> Glycerone phosphate (R01015, EC 5.3.1.1). Catalysed by triosephosphate isomerase (TIM): tpiA (VUQ06_01385).
  D-Fructose 6-phosphate + D-Glyceraldehyde 3-phosphate <=> D-Erythrose 4-phosphate + D-Xylulose 5-phosphate (R01067, EC 2.2.1.1). Catalysed by transketolase: VUQ06_02900, VUQ06_02905, tkt (VUQ06_07625).
  Sedoheptulose 7-phosphate + D-Glyceraldehyde 3-phosphate <=> D-Ribose 5-phosphate + D-Xylulose 5-phosphate (R01641, EC 2.2.1.1). Catalysed by transketolase: VUQ06_02900, VUQ06_02905, tkt.
  D-Ribose 5-phosphate <=> D-Ribulose 5-phosphate (R01056, EC 5.3.1.6). Catalysed by ribose 5-phosphate isomerase A: rpiA (VUQ06_06090).
  D-Xylulose 5-phosphate => D-Ribulose 5-phosphate. D-Ribulose 5-phosphate <=> D-Xylulose 5-phosphate (R01529, EC 5.1.3.1). Catalysed by ribulose-phosphate 3-epimerase: rpe (VUQ06_01115).
